FMN biosynthesis in Nocardia flavorosea

Class: Cofactor biosynthesis. Proteins placed by automatic annotation (unreviewed entries).

Sub-pathway: FMN from riboflavin (ATP route)
Step 1 of 1: riboflavin kinase (EC 2.7.1.26); FAD synthase (EC 2.7.7.2). Genes: HGA15_26645 (A0A846YQ63)
  riboflavin + ATP = FMN + ADP + H(+) [RHEA:14357]
  FMN + ATP + H(+) = FAD + diphosphate [RHEA:17237]
